Cell division > meiotic recombination > meiotic crossover > class I interference-sensitive crossover pathway > SHOC1-PTD heterodimer > component SHOC1/ZIP2
Lotus japonicus, MapMan bin assignment (MapMan store resource 543)

Identifier: 13.3.5.1.5.2
Parent bin: Cell division > meiotic recombination > meiotic crossover > class I interference-sensitive crossover pathway > SHOC1-PTD heterodimer

Genes assigned to this bin (1):
- lotjagi2g1v0144000
